Organism: Saccharum spontaneum
Source: WildsugarcaneCyc enzyme list, placed on PMN pathways by enzyme name (computationally predicted pathway/genome database)

Steps:
1. ATP + L-aspartate + L-glutamine + H2O => AMP + diphosphate + L-asparagine + L-glutamate + H+ (EC 6.3.5.4)
   enzyme: L-aspartate:L-glutamine amido-ligase (AMP-forming), encoded by SSPON.02G0029290-3D, SSPON.01G0057210-1D, SSPON.01G0037840-1P, SSPON.07G0016690-1A, SSPON.02G0029290-1A, SSPON.05G0018630-2C, SSPON.05G0036600-1C, SSPON.05G0036610-1C, SSPON.05G0036620-1C, SSPON.05G0036630-1C, SSPON.07G0016690-1P, SSPON.07G0016690-2C, SSPON.01G0037840-1B, SSPON.01G0037840-2C, SSPON.01G0037840-2P, SSPON.07G0016690-3D, SSPON.08G0010330-1A, SSPON.08G0010330-2B, SSPON.08G0021490-1B, SSPON.02G0029290-1P, SSPON.02G0029290-2C, SSPON.08G0010330-1P, SSPON.08G0010340-1P, SSPON.08G0021490-2D

Genes (24): SSPON.02G0029290-3D, SSPON.01G0057210-1D, SSPON.01G0037840-1P, SSPON.07G0016690-1A, SSPON.02G0029290-1A, SSPON.05G0018630-2C, SSPON.05G0036600-1C, SSPON.05G0036610-1C, SSPON.05G0036620-1C, SSPON.05G0036630-1C, SSPON.07G0016690-1P, SSPON.07G0016690-2C, SSPON.01G0037840-1B, SSPON.01G0037840-2C, SSPON.01G0037840-2P, SSPON.07G0016690-3D, SSPON.08G0010330-1A, SSPON.08G0010330-2B, SSPON.08G0021490-1B, SSPON.02G0029290-1P, SSPON.02G0029290-2C, SSPON.08G0010330-1P, SSPON.08G0010340-1P, SSPON.08G0021490-2D

This is the pathway L-asparagine biosynthesis I

Identifier: ASPARAGINE-BIOSYNTHESIS
Pathway class: L-asparagine Biosynthesis
Part of: superpathway of L-asparagine biosynthesis
Linked pathways: L-aspartate -> L-aspartate biosynthesis
Evidence in the reference record: experimental

Summary (from the reference record of this pathway):
In addition to be a building block for protein synthesis, asparagine, along with glutamate, glutamine, and aspartate are used to transport nitrogen through out the plant, and they represent 70% total free amino acids in Arabidopsis. Nitrogen is first assimilated from the soil into glutamine and glutamate via glutamine synthetase and glutamate synthase, and later into aspartate and asparagine via aspartate aminotransferase and asparagine synthetase. There are six genes in Arabidopsis that encode aspartate aminotransferase, two for the cytosolic isoform (ASP2 and ASP4), two (ASP5 and AtAAT) for the chloroplast, one (ASP1) for mitochondrial, and one (ASP3) for peroxisomal. ASP2 encodes the major cytosolic isoform. It is responsible for synthesizing the bulk of aspartate in the light, which supplies the precursor for asparagine synthesis in the dark[PMID 12068109]. The chloroplast, mitochondrial and peroxisomal isoforms, along with malate dehydrogenase, are predicted to be involved in shuttling reducing powers (NADH) between subcellular compartments via the malate-aspartate shuttle[PMID 16623902]. There are three genes in Arabidopsis encoding asparagine synthetase. ASN1 and ASN2 are the predominantly expressed genes, and they are mainly detected in the shoots. ASN1 is indicated to be involved in asparagine synthesis in the dark, for nitrogen storage and transport. ASN2 is predicted to be involved in asparagine synthesis in the light, for protein biosynthesis, or for ammonia detoxification under ammonia rich conditions[PMID 9881155].
